Acetyl-CoA biosynthesis in Streptomyces coelicoflavus

Class: Metabolic intermediate biosynthesis. Proteins placed by automatic annotation (unreviewed entries).

Sub-pathway: acetyl-CoA from acetate
Step 1 of 2: acetate kinase (EC 2.7.2.1). Genes: ackA (G3I46_00125, A0A6N9UBE0), ackA (G3I46_35870, A0A6N9UVR0)
  acetate + ATP = acetyl phosphate + ADP [RHEA:11352]
Step 2 of 2: phosphate acetyltransferase (EC 2.3.1.8). Genes: pta (G3I46_35865, A0A6N9UVX9)
  acetyl-CoA + phosphate = acetyl phosphate + CoA [RHEA:19521]
